L-threonine biosynthesis in Pollutimonas nitritireducens

Class: Amino-acid biosynthesis. Proteins placed by automatic annotation (unreviewed entries).

Sub-pathway: L-threonine from L-aspartate
Step 1 of 5: aspartate kinase (EC 2.7.2.4). Genes: CR155_03295 (A0A2N4UJU0)
  L-aspartate + ATP = 4-phospho-L-aspartate + ADP [RHEA:23776]
Step 2 of 5: aspartate-semialdehyde dehydrogenase (EC 1.2.1.11). Genes: asd (CR155_17440, A0A2N4UC16)
  L-aspartate 4-semialdehyde + phosphate + NADP(+) = 4-phospho-L-aspartate + NADPH + H(+) [RHEA:24284]
Step 4 of 5: homoserine kinase (EC 2.7.1.39). Genes: thrB (CR155_17370, A0A2N4UC14)
  L-homoserine + ATP = O-phospho-L-homoserine + ADP + H(+) [RHEA:13985]

Not placed at a step:
Other members. Genes: CR155_02650 (A0A2N4UJF9)
